Target: Lrrc66
Organism: Mus musculus (translated from human by orthology)
Evidence: text mining, prediction, high-throughput screens or automatic expansion of pathway diagrams; not curated as such by hand
Identifier: Q8K0B3
Protein name: Leucine-rich repeat-containing protein 66

Text-mined or predicted regulation:
Transcription factors without a cited paper, each regulates transcription of Lrrc66: Hnf4a, Stat1, Tp53 [PAZAR, DoRothEA confidence D]; Satb1 [ReMap, DoRothEA confidence D]